L-tryptophan degradation via kynurenine pathway in Marinactinospora thermotolerans DSM 45154

Class: Amino-acid degradation. Proteins placed by automatic annotation (unreviewed entries).

Sub-pathway: L-kynurenine from L-tryptophan
Step 1 of 2: tryptophan 2,3-dioxygenase (EC 1.13.11.11). Genes: kynA (SAMN02745673_00909, A0A1T4M2A5)
  L-tryptophan + O2 = N-formyl-L-kynurenine [RHEA:24536]
